A KEGG organism pathway
Organism: Mesoterricola sediminis (Prokaryotes > Bacteria > Acidobacteriota > Mesoterricola)
Derived from the reference map by orthology, which does not show that the pathway is active here.

## Reactions
1D-myo-Inositol 3-phosphate => myo-Inositol. 1D-myo-Inositol 3-phosphate + H2O <=> myo-Inositol + Orthophosphate (R01187, EC 3.1.3.25). Catalysed by myo-inositol-1(or 4)-monophosphatase: suhB (METESE_27400).
Inositol 1-phosphate => myo-Inositol. Inositol 1-phosphate + H2O <=> myo-Inositol + Orthophosphate (R01185, EC 3.1.3.25). Catalysed by myo-inositol-1(or 4)-monophosphatase: suhB.
Glycerone phosphate => D-Glyceraldehyde 3-phosphate. D-Glyceraldehyde 3-phosphate <=> Glycerone phosphate (R01015, EC 5.3.1.1). Catalysed by triosephosphate isomerase (TIM): tpi (METESE_16050).
myo-Inositol 4-phosphate => myo-Inositol. myo-Inositol 4-phosphate + H2O <=> myo-Inositol + Orthophosphate (R01186, EC 3.1.3.25). Catalysed by myo-inositol-1(or 4)-monophosphatase: suhB.

The pathway described above: Inositol phosphate metabolism - Mesoterricola sediminis
KEGG pathway msea00562
Class: Metabolism > Carbohydrate metabolism
